Biotin metabolism - Halomonas sp. R57-5
KEGG pathway ham00780
Organism: Halomonas sp. R57-5 (Prokaryotes > Bacteria > other Gammaproteobacteria > Halomonas)
Projected from a reference pathway through KEGG orthologs, so not all of it need apply to this organism.
Class: Metabolism > Metabolism of cofactors and vitamins

Biotin (vitamin H or vitamin B7) is the essential cofactor of biotin-dependent carboxylases, such as pyruvate carboxylase and acetyl-CoA carboxylase. Mammals cannot synthesize biotin, while in bacteria, fungi, and plants it is synthesized from pimelate thioester through different pathways. In E. coli and many organisms, pimelate thioester is derived from malonyl-ACP. The pathway starts with the methylation to malonyl-ACP methyl ester, followed by the fatty acid chain elongation cycle to form pimeloyl-ACP methyl ester, which is then demethylated to form pimeloyl-ACP. Pimeloyl-ACP is converted to biotin through the final four steps in the biotin bicyclic ring assembly, which are conserved among biotin-producing organisms. In B. subtilis, biotin is derived from pimeloyl-ACP formed by oxidative cleavage of long-chain acyl-ACPs. Some bacteria synthesize biotin from pimeloyl-CoA derived from pimelate. Biotin is covalently attached to biotin-dependent carboxylase by biotin protein ligase, also known as holocarboxylase synthase in mammals, to form an active holocarboxylase. After degradation of the biotinylated carboxylase into biocytin, it is further degraded by biotinidase to release free biotin, which is recycled in holocarboxylase synthesis. Biotin is catabolized by beta-oxidation of the valeric acid side chain or oxidation of sulfur in the heterocyclic ring.

Pimeloyl-ACP biosynthesis, BioC-BioH pathway, malonyl-ACP => pimeloyl-ACP (module M00572, complete in this genome)
1) Malonyl-[acyl-carrier protein] => Malonyl-[acp] methyl ester. S-Adenosyl-L-methionine + Malonyl-[acyl-carrier protein] <=> S-Adenosyl-L-homocysteine + Malonyl-[acp] methyl ester (R09543, EC 2.1.1.197). Catalysed by malonyl-CoA O-methyltransferase: HALO3967.
2) Malonyl-[acp] methyl ester => 3-Ketoglutaryl-[acp] methyl ester. Malonyl-[acp] methyl ester + Malonyl-[acyl-carrier protein] <=> 3-Ketoglutaryl-[acp] methyl ester + CO2 + Acyl-carrier protein (R10115, EC 2.3.1.179, 2.3.1.41). Catalysed by 3-oxoacyl-[acyl-carrier-protein] synthase I: HALO4419; 3-oxoacyl-[acyl-carrier-protein] synthase II: HALO0583, HALO2891, HALO1211.
3) 3-Ketoglutaryl-[acp] methyl ester => 3-Hydroxyglutaryl-[acp] methyl ester. 3-Ketoglutaryl-[acp] methyl ester + NADPH + H+ <=> 3-Hydroxyglutaryl-[acp] methyl ester + NADP+ (R10116, EC 1.1.1.100). Catalysed by 3-oxoacyl-[acyl-carrier protein] reductase: HALO0428, HALO0429, HALO2643, HALO0471, HALO0120, HALO2893, HALO0833, HALO0076.
4) 3-Hydroxyglutaryl-[acp] methyl ester => Enoylglutaryl-[acp] methyl ester. 3-Hydroxyglutaryl-[acp] methyl ester <=> Enoylglutaryl-[acp] methyl ester + H2O (R10117, EC 4.2.1.59). Catalysed by 3-hydroxyacyl-[acyl-carrier-protein] dehydratase: HALO4054.
5) Enoylglutaryl-[acp] methyl ester => Glutaryl-[acp] methyl ester. Enoylglutaryl-[acp] methyl ester + NADPH + H+ <=> Glutaryl-[acp] methyl ester + NADP+ (R10118, EC 1.3.1.10). Catalysed by enoyl-[acyl-carrier protein] reductase I: HALO2717.
6) Glutaryl-[acp] methyl ester => 3-Ketopimeloyl-[acp] methyl ester. Glutaryl-[acp] methyl ester + Malonyl-[acyl-carrier protein] <=> 3-Ketopimeloyl-[acp] methyl ester + CO2 + Acyl-carrier protein (R10119, EC 2.3.1.179, 2.3.1.41). Catalysed by 3-oxoacyl-[acyl-carrier-protein] synthase I: HALO4419; 3-oxoacyl-[acyl-carrier-protein] synthase II: HALO0583, HALO2891, HALO1211.
7) 3-Ketopimeloyl-[acp] methyl ester => 3-Hydroxypimeloyl-[acp] methyl ester. 3-Ketopimeloyl-[acp] methyl ester + NADPH + H+ <=> 3-Hydroxypimeloyl-[acp] methyl ester + NADP+ (R10120, EC 1.1.1.100). Catalysed by 3-oxoacyl-[acyl-carrier protein] reductase: HALO0428, HALO0429, HALO2643, HALO0471, HALO0120, HALO2893, HALO0833, HALO0076.
8) 3-Hydroxypimeloyl-[acp] methyl ester => Enoylpimeloyl-[acp] methyl ester. 3-Hydroxypimeloyl-[acp] methyl ester <=> Enoylpimeloyl-[acp] methyl ester + H2O (R10121, EC 4.2.1.59). Catalysed by 3-hydroxyacyl-[acyl-carrier-protein] dehydratase: HALO4054.
9) Enoylpimeloyl-[acp] methyl ester => Pimeloyl-[acyl-carrier protein] methyl ester. Enoylpimeloyl-[acp] methyl ester + NADPH + H+ <=> Pimeloyl-[acyl-carrier protein] methyl ester + NADP+ (R10122, EC 1.3.1.10). Catalysed by enoyl-[acyl-carrier protein] reductase I: HALO2717.
10) Pimeloyl-[acyl-carrier protein] methyl ester => Pimeloyl-[acyl-carrier protein]. Pimeloyl-[acyl-carrier protein] methyl ester + H2O <=> Pimeloyl-[acyl-carrier protein] + Methanol (R09725, EC 3.1.1.85). Catalysed by pimeloyl-[acyl-carrier protein] methyl ester esterase: HALO3966.

Biotin biosynthesis, pimeloyl-ACP/CoA => biotin (module M00123, complete in this genome)
1) Pimeloyl-[acyl-carrier protein] => 8-Amino-7-oxononanoate. Pimeloyl-[acyl-carrier protein] + L-Alanine <=> 8-Amino-7-oxononanoate + Acyl-carrier protein + CO2 (R10124, EC 2.3.1.47). Catalysed by 8-amino-7-oxononanoate synthase: HALO3965, HALO3176.
2) New starting compound: Pimeloyl-CoA => 8-Amino-7-oxononanoate. Pimeloyl-CoA + L-Alanine <=> 8-Amino-7-oxononanoate + CoA + CO2 (R03210, EC 2.3.1.47). Catalysed by 8-amino-7-oxononanoate synthase: HALO3965, HALO3176.
3) 8-Amino-7-oxononanoate => 7,8-Diaminononanoate. S-Adenosyl-L-methionine + 8-Amino-7-oxononanoate <=> S-Adenosyl-4-methylthio-2-oxobutanoate + 7,8-Diaminononanoate (R03231, EC 2.6.1.62). Catalysed by adenosylmethionine---8-amino-7-oxononanoate aminotransferase: HALO3969.
4) 7,8-Diaminononanoate => Dethiobiotin. ATP + 7,8-Diaminononanoate + CO2 <=> ADP + Orthophosphate + Dethiobiotin (R03182, EC 6.3.3.3). Catalysed by dethiobiotin synthetase: HALO3968.
5) Dethiobiotin => Biotin. Dethiobiotin + Sulfur donor + 2 S-Adenosyl-L-methionine + 2 e- + 2 H+ <=> Biotin + 2 L-Methionine + 2 5'-Deoxyadenosine (R01078, EC 2.8.1.6). Catalysed by biotin synthase: HALO3964.

Further reactions
  8-Amino-7-(carboxyamino)nonanoate => Dethiobiotin. 8-Amino-7-(carboxyamino)nonanoate + ATP <=> Dethiobiotin + ADP + Orthophosphate (R12934, EC 6.3.3.3). Catalysed by dethiobiotin synthetase: HALO3968.
  Biotin => Biotinyl-5'-AMP. ATP + Biotin <=> Diphosphate + Biotinyl-5'-AMP (R01074, EC 6.3.4.15). Catalysed by BirA family transcriptional regulator, biotin operon repressor / biotin---[acetyl-CoA-carboxylase] ligase: HALO4395.
  Biotinyl-5'-AMP => Holo-[carboxylase]. Biotinyl-5'-AMP + Apo-[carboxylase] <=> AMP + Holo-[carboxylase] (R05145, EC 6.3.4.15). Catalysed by BirA family transcriptional regulator, biotin operon repressor / biotin---[acetyl-CoA-carboxylase] ligase: HALO4395.

Modules complete in this genome
  Biotin biosynthesis, pimeloyl-ACP/CoA => biotin (M00123)
  Pimeloyl-ACP biosynthesis, BioC-BioH pathway, malonyl-ACP => pimeloyl-ACP (M00572)
